RNA polymerase in Kosakonia sacchari SP1

Genome GCF_000300455.3 (Gammaproteobacteria); 8 of 16 orthologous groups present.

- RpoA, DNA-directed RNA polymerase, alpha subunit/40 kD subunit (COG0202): C813_RS25075 (WP_007369825.1, 329 aa)
- RpoB, DNA-directed RNA polymerase, beta subunit/140 kD subunit (COG0085): C813_RS44825 (WP_017460028.1, 1342 aa)
- RpoC, DNA-directed RNA polymerase, beta' subunit/160 kD subunit (COG0086): C813_RS44820 (WP_017460027.1, 1407 aa)
- RpoD, DNA-directed RNA polymerase, sigma subunit (sigma70/sigma32) (COG0568): C813_RS24355 (WP_017459575.1, 285 aa), C813_RS26035 (WP_017457431.1, 613 aa), C813_RS27460 (WP_002442472.1, 330 aa)
- RpoE, DNA-directed RNA polymerase specialized sigma subunit, sigma24 family (COG1595): C813_RS19925 (WP_017458104.1, 181 aa), C813_RS27845 (WP_017459250.1, 185 aa), C813_RS28450 (WP_017459367.1, 183 aa), C813_RS29005 (WP_000003307.1, 191 aa), C813_RS34185 (WP_017456832.1, 168 aa), C813_RS34845 (WP_040016532.1, 180 aa)
- RpoN, DNA-directed RNA polymerase specialized sigma subunit, sigma54 homolog (COG1508): C813_RS25460 (WP_017457321.1, 477 aa)
- RpoZ, DNA-directed RNA polymerase, subunit K/omega (COG1758): C813_RS23445 (WP_007369481.1, 91 aa)
- FliA, DNA-directed RNA polymerase specialized sigma subunit (COG1191): C813_RS28555 (WP_017459390.1, 242 aa), C813_RS31970 (WP_007371523.1, 239 aa), C813_RS42835 (WP_017457787.1, 227 aa)
Not found in this genome: RpoE (COG3343), RpoEps (COG5503), RpoF (COG1460), RPB5 (COG2012), RPB7 (COG1095), RPB9 (COG1594), RPB11 (COG1761), RPC10 (COG1996)
